A KEGG organism pathway
Organism: Erysipelotrichaceae bacterium I46 (Prokaryotes > Bacteria > other Bacillota > unclassified Erysipelotrichaceae)
The steps and any description are KEGG's general ones. This genome's genes are matched to them by orthology.

Genes
  A4V01_20615: phosphopyruvate hydratase [K01689; EC 4.2.1.11]
  A4V01_11915: polyribonucleotide nucleotidyltransferase [K00962; EC 2.7.7.8]
  A4V01_04475: DEAD/DEAH box helicase [K11927; EC 5.6.2.7]
  A4V01_20600: ribonuclease R [K12573; EC 3.1.13.1]
  A4V01_07890: helicase [K05592; EC 5.6.2.7]
  A4V01_21825: RNA helicase [K05592; EC 5.6.2.7]
  A4V01_04120: DNA helicase RecQ [K03654; EC 5.6.2.4]
  A4V01_11585: ribonuclease Y [K18682; EC 3.1.-.-]
  A4V01_11235: RNase J family beta-CASP ribonuclease [K12574; EC 3.1.-.-]
  A4V01_11605: RNase J family beta-CASP ribonuclease [K12574; EC 3.1.-.-]
  A4V01_09990: 6-phosphofructokinase [K00850; EC 2.7.1.11]
  A4V01_15560: molecular chaperone DnaK [K04043]
  A4V01_10085: molecular chaperone GroEL [K04077; EC 5.6.1.7]

Name of this pathway: RNA degradation - Erysipelotrichaceae bacterium I46
KEGG pathway erb03018
Class: Genetic Information Processing > Folding, sorting and degradation
